Organism: Oropetium thomaeum
Source: MapMan bin assignment (PLAZA 5.0)

E2 conjugating enzyme variant component (1):
Ot_Chr7_gn38016

Regulator component (1):
Ot_Chr3_g25081

MapMan bin: Protein homeostasis > ubiquitin-proteasome system > ubiquitin-fold protein conjugation > Cullin-based ubiquitylation complexes > CUL4-DDB1 E3 ubiquitin ligase complexes > COP10-DET1 module
Identifier: 19.2.2.8.3.3
Parent bin: Protein homeostasis > ubiquitin-proteasome system > ubiquitin-fold protein conjugation > Cullin-based ubiquitylation complexes > CUL4-DDB1 E3 ubiquitin ligase complexes
Child terms with annotated genes: Protein homeostasis > ubiquitin-proteasome system > ubiquitin-fold protein conjugation > Cullin-based ubiquitylation complexes > CUL4-DDB1 E3 ubiquitin ligase complexes > COP10-DET1 module > E2 conjugating enzyme variant component COP10 (1); Protein homeostasis > ubiquitin-proteasome system > ubiquitin-fold protein conjugation > Cullin-based ubiquitylation complexes > CUL4-DDB1 E3 ubiquitin ligase complexes > COP10-DET1 module > regulator component DET1 (1)
